Target: Pou4f3
Organism: Mus musculus (translated from human by orthology)
Identifier: Q63955
Protein name: POU domain, class 4, transcription factor 3

Regulation collected from pathway and interaction resources:
Atoh1 (Transcription factor Atoh1) activates Pou4f3 [SPIKE; PMID 15254021]
Atoh1 (Transcription factor Atoh1) induces transcription of Pou4f3 [ExTRI, GEREDB, NTNU.Curated; PMID 19908278]
Tfap2d (Transcription factor AP-2-delta) induces transcription of Pou4f3 [Pavlidis2021; PMID 21858141]